Pathway: Vancomycin resistance - Chryseobacterium cucumeris
KEGG pathway ccuc01502
Organism: Chryseobacterium cucumeris (Prokaryotes > Bacteria > Bacteroidota > Chryseobacterium)
Genes are placed on KEGG's reference pathway by orthology. The organism may not use every step.
Only part of this genome's gene assignments is listed here.
Class: Human Diseases > Drug resistance: antimicrobial

Vancomycin (VCM) is a glycopeptide antibiotic agent that inhibits the synthesis of peptidolgycan in the production of bacterial cell walls. It is active in most Gram-positive bacteria and acts by binding to the D-Ala-D-Ala C-terminus of pentapeptide, thus blocking the addition of subunits to the peptidoglycan backbone. The resistance to VCM was first described among enterococci in the late 1980s in Europe. Subsequently, vancomycin-resistant enteococci (VRE) have been observed in many countries. The genes encoding resistance are carried on plasmids that can tranfer themselves from cell to cell and on tranponsons that can jump from plamids to the chromosome. Up to now, at least six resistance operon types are characterized, namely VanA, VanB, VanC, VanD, VanE and VanG. The VanA and VanB operons are detected on plasmids or in the chromosome, whereas the rest are found in the chromosome. In addition, Streptomyces, which is non-pathogenic, non-glycopeptide-producing actinomycete, also shows high-level resistance to VCM. In Streptomyces, novel genes (vanK and vanJ) are characterized with no counterparts found in the resistance clusters of pathogenic bacteria. The expression of vancomycin resistance pathway is induced by the VanS-VanR two component system, and D-Ala-D-Lac or D-Ala-D-Ser dipsipeptides are formed in place of D-Ala-D-Ala dipeptide. Thus, VCM cannot bind to pentadepsipeptide[D-Lac] or pentadepsipeptide[D-Ser]. The D-Ala-D-Lac variation shows high levels of resistance to VCM, especially in VanA type, wheras the D-Ala-D-Ser variation shows low levels of resistance. The modified pepidoglycan can interact with cross-linking enzymes (PBPs), thus cell wall is successfully formed.

## Genes
* murF (JNG87_14255): UDP-N-acetylmuramoyl-tripeptide--D-alanyl-D-alanine ligase [K01929; EC 6.3.2.10]
* murG (JNG87_05590): UDP-N-acetylglucosamine--N-acetylmuramyl-(pentapeptide) pyrophosphoryl-undecaprenol N-acetylglucosamine transferase [K02563; EC 2.4.1.227]
